Biotin biosynthesis in Candidatus Reidiella endopervernicosa

Genome GCF_013343005.1 (Gammaproteobacteria); 6 of 8 orthologous groups present.

- UbiE, Ubiquinone/menaquinone biosynthesis C-methylase UbiE/MenG (COG2226): HUE57_RS00115 (WP_236725676.1, 169 aa), HUE57_RS00345 (WP_272901998.1, 130 aa), HUE57_RS03125 (WP_078483750.1, 285 aa), HUE57_RS03335 (WP_078484105.1, 253 aa), HUE57_RS05010 (WP_236725584.1, 290 aa), HUE57_RS06215 (WP_078484745.1, 200 aa), HUE57_RS08835 (WP_172840363.1, 246 aa), HUE57_RS11685 (WP_078484014.1, 212 aa), HUE57_RS14800 (WP_078483356.1, 240 aa), HUE57_RS14995 (WP_135622207.1, 290 aa), HUE57_RS17940 (WP_078482660.1, 280 aa), HUE57_RS18650 (WP_174673692.1, 246 aa)
- BioF, 7-keto-8-aminopelargonate synthetase (COG0156; EC 2.3.1.47): HUE57_RS05000 (WP_078482079.1, 387 aa), HUE57_RS18435 (WP_078484421.1, 397 aa)
  6-carboxyhexanoyl-[ACP] + L-alanine + H(+) = (8S)-8-amino-7-oxononanoate + holo-[ACP] + CO2
- BioA, Adenosylmethionine-8-amino-7-oxononanoate aminotransferase (COG0161; EC 2.6.1.62): HUE57_RS12450 (WP_236725603.1, 432 aa)
  (8S)-8-amino-7-oxononanoate + S-adenosyl-L-methionine = S-adenosyl-4-methylsulfanyl-2-oxobutanoate + (7R,8S)-7,8-diammoniononanoate
- BioD, Dethiobiotin synthetase (COG0132; EC 6.3.3.3): HUE57_RS05015 (WP_078482081.1, 225 aa)
  (7R,8S)-7,8-diammoniononanoate + CO2 + ATP = (4R,5S)-dethiobiotin + ADP + phosphate + 3 H(+)
- BioB, Biotin synthase (COG0502; EC 2.8.1.6): HUE57_RS04995 (WP_172840041.1, 342 aa)
  (4R,5S)-dethiobiotin + (sulfur carrier)-SH + 2 reduced [2Fe-2S]-[ferredoxin] + 2 S-adenosyl-L-methionine = (sulfur carrier)-H + biotin + 2 5'-deoxyadenosine + 2 L-methionine + 2 oxidized [2Fe-2S]-[ferredoxin]
- BirA2, Biotin-protein ligase (COG0340; EC 6.3.4.15): HUE57_RS06980 (WP_174672949.1, 322 aa)
  biotin + L-lysyl-[protein] + ATP = N(6)-biotinyl-L-lysyl-[protein] + AMP + diphosphate + H(+)
Not found in this genome: CypX (COG2124), BioW (COG1424)
